Citrate cycle (TCA cycle) in Acinetobacter variabilis
Subsystem of 70346.7 (emmamglass/ProbioticsAndWomensHealth), a genome-scale metabolic model of Acinetobacter variabilis. It holds 12 reactions and 18 genes.
The model file names no subsystems; reactions are grouped by the subsystem or pathway that their identifiers have in BiGG, VMH, KEGG or MetaCyc, so a group may be only a fragment of its pathway.
Identifiers like asj:AsACE_CH00818 are KEGG genes, often of other species, which seem to stand in for this genome's matching genes.

- Q + Succinate ⇌ Fumarate + QH2 in the cytosol. Complex_II (EC 1.3.5.1), encoded by asj:AsACE_CH00818 or asj:AsACE_CH00819 or aid:CTZ23_10885 or asj:AsACE_CH00816.
- L-Malate ⇌ H2O + Fumarate in the cytosol. Fumarate Hydratase (EC 4.2.1.2), encoded by asj:AsACE_CH01316 or aid:CTZ23_02350 or rpj:N234_35890.
- ATP + CoA + Succinate ⇌ ADP + Phosphate + Succinyl-CoA in the cytosol. Succinate Thiokinase (EC 6.2.1.5), encoded by alw:FOB21_14465 or asj:AsACE_CH00823.
- Dihydrolipoamide-E + Succinyl-CoA ⇌ S-Succinyldihydrolipoamide-E + CoA in the cytosol. 2-oxoacid dehydrogenase family protein (EC 2.3.1.61), encoded by asj:AsACE_CH00821.
- 3-Carboxy-1-hydroxypropyl-ThPP + Enzyme N6-(lipoyl)lysine ⇌ TPP + S-Succinyldihydrolipoamide-E in the cytosol. 2-oxoglutarate dehydrogenase E1 component, putative / oxoglutarate decarboxylase, putative / alpha-ketoglutaric dehydrogenase, putative (EC 1.2.4.2), encoded by alw:FOB21_14445.
- 2-Oxoglutarate + TPP + H+ → 3-Carboxy-1-hydroxypropyl-ThPP + CO2 in the cytosol. 2-Oxoglutarate Dehydrogenase E1 Component, Putative / Oxoglutarate Decarboxylase, Putative / Alpha-Ketoglutaric Dehydrogenase, Putative (EC 1.2.4.2), encoded by alw:FOB21_14445.
- NAD + L-Malate ⇌ NADH + Oxaloacetate + H+ in the cytosol. Malate Dehydrogenase (Nad) (EC 1.1.1.299, 1.1.1.37), encoded by asj:AsACE_CH02435.
- H2O + Acetyl-CoA + Oxaloacetate → CoA + H+ + Citrate in the cytosol. Citrate Synthase (EC 2.3.3.1, 2.3.3.16, 2.3.3.3), encoded by asj:AsACE_CH00815.
- Citrate ⇌ H2O + cis-Aconitate in the cytosol. Aconitate Hydratase (EC 4.2.1.3, 4.2.1.4), encoded by att:AMQ28_00990 or asj:AsACE_CH01618 or hyf:DTO96_101282 or plul:FOB45_12995.
- cis-Aconitate + H2O ⇌ Isocitrate in the cytosol. Aconitate Hydratase, Cytoplasmic, Putative / Citrate Hydro-Lyase/Aconitase, Putative (EC 4.2.1.3), encoded by att:AMQ28_00990 or asj:AsACE_CH01618 or hyf:DTO96_101282 or plul:FOB45_12995.
- Isocitrate + NADP ⇌ NADPH + H+ + Oxalosuccinate in the cytosol. Isocitrate:Nadp+ Oxidoreductase (EC 1.1.1.42), encoded by asj:AsACE_CH01043.
- Oxalosuccinate + H+ → CO2 + 2-Oxoglutarate in the cytosol. IDH (ambiguous) (EC 1.1.1.42, 4.1.1.-), encoded by asj:AsACE_CH01043.